GMP biosynthesis in Barnesiella viscericola DSM 18177

Class: Purine metabolism. Proteins placed by automatic annotation (unreviewed entries).

Sub-pathway: GMP from XMP (L-Gln route)
Step 1 of 1: GMP synthase (glutamine-hydrolyzing) (EC 6.3.5.2). Genes: guaA (BARVI_04300, W0EMX8)
  XMP + L-glutamine + ATP + H2O = GMP + L-glutamate + AMP + diphosphate + 2 H(+) [RHEA:11680]
